Vesicle trafficking > post-Golgi trafficking > vesicle tethering > HOPS/CORVET tethering complexes > component VPS11
Coffea canephora, MapMan bin assignment (PLAZA 5.0)

Identifier: 22.3.4.9.1
Parent bin: Vesicle trafficking > post-Golgi trafficking > vesicle tethering > HOPS/CORVET tethering complexes

Genes assigned to this bin (1):
- Cc07_g12010
